Organism: Arthrobacter alpinus A3, genome GCF_000755585.2 (Actinomycetota); 2 of 12 orthologous groups of one pathway present.

- RlmN, 23S rRNA A2503 and tRNA A37 adenine C2-methylase RlmN (COG0820; EC 2.1.1.192): MB46_RS16505 (WP_044574727.1, 417 aa)
  (1) adenosine(2503) in 23S rRNA + 2 reduced [2Fe-2S]-[ferredoxin] + 2 S-adenosyl-L-methionine = 2-methyladenosine(2503) in 23S rRNA + 5'-deoxyadenosine + L-methionine + 2 oxidized [2Fe-2S]-[ferredoxin] + S-adenosyl-L-homocysteine. (2) adenosine(37) in tRNA + 2 reduced [2Fe-2S]-[ferredoxin] + 2 S-adenosyl-L-methionine = 2-methyladenosine(37) in tRNA + 5'-deoxyadenosine + L-methionine + 2 oxidized [2Fe-2S]-[ferredoxin] + S-adenosyl-L-homocysteine
- RluA, 23S rRNA- or tRNA-specific pseudouridine synthase RluA (COG0564; EC 5.4.99.28;EC 5.4.99.29): MB46_RS08190 (WP_044570953.1, 307 aa), MB46_RS18485 (WP_044572852.1, 308 aa)
  uridine(32) in tRNA = pseudouridine(32) in tRNA; uridine(746) in 23S rRNA = pseudouridine(746) in 23S rRNA
Not found in this genome: RlmE (COG0293), RlmF (COG3129), RlmH (COG1576), RlmJ (COG2961), RlmK (COG1092), RlmL (COG0116), RlmM (COG2933), RlhA (COG0826), MrnC (COG1939), YhaM (COG3481)

Pathway or system: 23S rRNA modification.
